Molybdopterin biosynthesis in Thalassotalea euphylliae

Class: Cofactor biosynthesis. Proteins placed by automatic annotation (unreviewed entries).

Member: molybdopterin synthase (EC 2.8.1.12). Genes: moaE (DXX94_07210, A0A3E0U748)
  2 [molybdopterin-synthase sulfur-carrier protein]-C-terminal-Gly-aminoethanethioate + cyclic pyranopterin phosphate + H2O = molybdopterin + 2 [molybdopterin-synthase sulfur-carrier protein]-C-terminal Gly-Gly + 2 H(+) [RHEA:26333]
Member: molybdopterin molybdotransferase (EC 2.10.1.1). Genes: DXX94_07180 (A0A3E0U1N0)
  adenylyl-molybdopterin + molybdate = Mo-molybdopterin + AMP + H(+) [RHEA:35047]
Member: GTP 3',8-cyclase (EC 4.1.99.22). Genes: moaA (DXX94_07185, A0A3E0U0P0)
  GTP + AH2 + S-adenosyl-L-methionine = (8S)-3',8-cyclo-7,8-dihydroguanosine 5'-triphosphate + 5'-deoxyadenosine + L-methionine + A + H(+) [RHEA:49576]
Member: cyclic pyranopterin monophosphate synthase (EC 4.6.1.17). Genes: moaC (DXX94_07200, A0A3E0U1C4)
  (8S)-3',8-cyclo-7,8-dihydroguanosine 5'-triphosphate = cyclic pyranopterin phosphate + diphosphate [RHEA:49580]
Other members. Genes: moaD (DXX94_07205, A0A3E0U0K9), moaB (DXX94_07195, A0A3E0U1D1)
